Organism: Petunia axillaris
Source: MapMan bin assignment (PLAZA 5.0)

Genes assigned to this bin (2):
- Peaxi162Scf00095g00221
- Peaxi162Scf00452g00621

MapMan bin: Cell cycle organisation > cytokinesis > endoplasmic reticulum (ER) reorganisation > ER body formation factor (NAIP)
Identifier: 13.4.5.4
Parent bin: Cell cycle organisation > cytokinesis > endoplasmic reticulum (ER) reorganisation
